L-proline degradation into L-glutamate in Xiphophorus couchianus

Class: Amino-acid degradation. Proteins placed by automatic annotation (unreviewed entries).

Sub-pathway: L-glutamate from L-proline
Step 2 of 2: L-glutamate gamma-semialdehyde dehydrogenase (EC 1.2.1.88). Genes: ENSXCOG00000017306.1 (A0A3B5MHR3)
  L-glutamate 5-semialdehyde + NAD(+) + H2O = L-glutamate + NADH + 2 H(+) [RHEA:30235]
